Etl4
Organism: Rattus norvegicus (translated from human by orthology)
Evidence: text mining, prediction, high-throughput screens or automatic expansion of pathway diagrams; not curated as such by hand
Identifier: A0A8I6GEH8

Text-mined or predicted regulation:
1. Transcription factors without a cited paper, each regulates transcription of Etl4: A0A0G2JXN7, A0A8I5ZMT2, A0A8I5ZW83, A0A8I5ZY95, A6HB98, A6HC66, A6HID6, A6HIJ2, A6HL66, A6ILF7, A6IXY6, A6JL60, A6JXS1, Arid2, Arnt, Batf, Bcl11a, Cdx2, Cebpb, Elf3, Erg, Esrra, Gata6, Gtf2b, Hhex, Hnf1b, Hnf4g, Jund, Kdm5b, Klf6, Mafb, Mitf, Mnt, Ncoa3, Nme2, Nr1h2, Nr2f2, Nr2f6, Nr3c1, Nr4a1, Nr5a2, Pax8, Pgr, Pou4f2, Prox1, Rela, Relb, Runx1, Sox11, Tcf12, Tead4, Terf1, Tp63, Yy1, Znf143, Znf750 [ReMap, DoRothEA confidence D]; A0A8I5ZMQ8, Esr1, Fos, Foxp1, Gata3, Hnf4a, Tal1, Tfap2c, Tp53 [PAZAR, ReMap, DoRothEA confidence B]; A0A8I6ADX8, A6K4S7, Atf2, Fosl1, Grhl2, Mef2a, Meis1, Nr1h3, Runx2 [HOCOMOCO, ReMap, DoRothEA confidence C]; A6IHU9, A6K7B1, A6KC47, B0BMU5, Cux1, Fosl2, Gata4, Jun, Onecut1, Sox13 [JASPAR, ReMap, DoRothEA confidence C]; A6JIQ4, Ncoa2, Nfic, Tfap2a [ARACNe-GTEx, ReMap, DoRothEA confidence C]; Creb1 [HOCOMOCO, JASPAR, ReMap, DoRothEA confidence C]; Egr1, Prdm14, Spi1 [PAZAR, DoRothEA confidence D]; Foxa1 [HOCOMOCO, PAZAR, ReMap, DoRothEA confidence B]; Gata2 [JASPAR, PAZAR, ReMap, DoRothEA confidence B]; Smad3 [ARACNe-GTEx, HOCOMOCO, ReMap, DoRothEA confidence B]; Tcf7 [ARACNe-GTEx, HOCOMOCO, JASPAR, ReMap, DoRothEA confidence B]